Carbohydrate-active enzymes of one genome, by CAZy family (locus or protein name [GenBank protein]).
Glycoside Hydrolases (GH) in 29 proteins; GlycosylTransferases (GT) in 40 proteins; Polysaccharide Lyases (PL) in 3 proteins; Carbohydrate Esterases (CE) in 3 proteins; Auxiliary Activitys (AA) in 1 proteins; Carbohydrate-Binding Modules (CBM) in 13 proteins

GH3
  AES1R_18470 [ALT73616.1]
  AES1R_12375 [ALT72449.1]
GH13
  AES1R_25065 [ALT74876.1]
  AES1R_25120 [ALT74886.1]
  AES1R_25115 [ALT74885.1]
GH17+GT2
  AES1R_01285 [ALT70326.1]
GH18+CBM12
  AES1R_24270 [ALT74722.1]
GH19
  AES1R_15345 [ALT73018.1]
  AES1R_19755 [ALT73861.1]
GH23
  AES1R_10280 [ALT72050.1]
  AES1R_26485 [ALT75141.1]
  AES1R_18395 [ALT73601.1]
GH23+CBM50+CBM50+CBM50
  AES1R_12840 [ALT72534.1]
GH24
  AES1R_18170 [ALT73557.1]
GH37
  AES1R_27625 (TreA) [ALT75356.1]
GH39
  AES1R_23955 [ALT74662.1]
GH50
  AES1R_01940 [ALT70454.1]
GH73
  AES1R_01740 [ALT70414.1]
GH77
  AES1R_25060 [ALT74875.1]
GH102
  AES1R_00990 [ALT70268.1]
GH103
  AES1R_28095 [ALT75444.1]
  AES1R_28135 [ALT75451.1]
  AES1R_01245 [ALT70318.1]
  AES1R_14600 [ALT72871.1]
GHnc
  AES1R_23920 [ALT74655.1]
  AES1R_28130 [ALT75450.1]
GT1
  AES1R_08940 [ALT71789.1]
GT2
  AES1R_09210 [ALT71842.1]
  AES1R_03735 [ALT70792.1]
  AES1R_01450 [ALT70358.1]
  AES1R_05545 [ALT71130.1]
  AES1R_04615 [ALT70952.1]
  AES1R_09150 [ALT75726.1]
  AES1R_02110 [ALT70485.1]
  AES1R_05930 [ALT71207.1]
  AES1R_23935 [ALT74658.1]
GT2+GT2
  AES1R_01660 [ALT70398.1]
GT4
  AES1R_07590 [ALT71524.1]
  AES1R_05565 [ALT71134.1]
  AES1R_20810 [ALT74065.1]
  AES1R_23950 [ALT74661.1]
  AES1R_17395 [ALT73415.1]
  AES1R_20855 [ALT74074.1]
  AES1R_02985 [ALT70649.1]
  AES1R_17845 [ALT73493.1]
  AES1R_29140 [ALT75644.1]
  AES1R_20815 [ALT74066.1]
  AES1R_23965 [ALT74664.1]
  AES1R_20820 [ALT74067.1]
  AES1R_05595 [ALT71140.1]
  AES1R_23960 [ALT74663.1]
  AES1R_17390 [ALT73414.1]
  AES1R_20850 [ALT74073.1]
GT5
  AES1R_25050 [ALT74873.1]
GT9
  AES1R_05605 [ALT71142.1]
  AES1R_05600 [ALT71141.1]
GT19
  AES1R_09670 [ALT71931.1]
GT28
  AES1R_14760 (MurG) [ALT72903.1]
GT30
  AES1R_05480 [ALT71117.1]
GT35
  AES1R_25155 [ALT74893.1]
GT51
  AES1R_16625 (MtgA) [ALT75761.1]
  AES1R_05770 [ALT71175.1]
  AES1R_03995 [ALT75705.1]
GT83
  AES1R_09225 [ALT71845.1]
GT104
  AES1R_26415 [ALT75129.1]
PL5
  AES1R_09180 (AlgL) [ALT71836.1]
PL7
  AES1R_12670 [ALT72505.1]
  AES1R_01265 [ALT70322.1]
CE4
  AES1R_10670 [ALT72120.1]
CE9
  AES1R_10250 [ALT72044.1]
CE11
  AES1R_14790 [ALT72909.1]
AA10+CBM73
  AES1R_02910 [ALT70635.1]
CBM48+GH13
  AES1R_25055 [ALT74874.1]
  AES1R_25110 [ALT74884.1]
  AES1R_25075 [ALT74878.1]
CBM50
  AES1R_05145 [ALT71054.1]
  AES1R_21530 [ALT74199.1]
  AES1R_05270 [ALT71077.1]
  AES1R_09570 [ALT71911.1]
  AES1R_06450 [ALT71307.1]
CBMnc+CBM22
  AES1R_26000 [ALT75051.1]

This is Pseudomonas aeruginosa AES-1R.